MapMan bin: Nucleotide metabolism > deoxynucleotides > catabolism > deoxyuridine triphosphatase (DUT)
Species: Miscanthus sinensis
Database: MapMan bin assignment (PLAZA 5.0)
Identifier: 6.3.3.2
Parent bin: Nucleotide metabolism > deoxynucleotides > catabolism

Genes assigned to this bin (2):
- Misin01G130300
- Misin02G125100
